Organism: Dyadobacter koreensis. Proteins placed by automatic annotation (unreviewed entries).

Sub-pathway: D-glyceraldehyde 3-phosphate and glycerone phosphate from D-glucose
Step 2 of 4: glucose-6-phosphate isomerase (EC 5.3.1.9). Genes: pgi (SAMN04487995_4038, A0A1H6XPY0)
  alpha-D-glucose 6-phosphate = beta-D-fructose 6-phosphate [RHEA:11816]
Step 3 of 4: 6-phosphofructokinase (EC 2.7.1.11). Genes: pfkA (SAMN04487995_6064, A0A1H7BDI0)
  beta-D-fructose 6-phosphate + ATP = beta-D-fructose 1,6-bisphosphate + ADP + H(+) [RHEA:16109]
Step 4 of 4: fructose-bisphosphate aldolase (EC 4.1.2.13). Genes: SAMN04487995_2291 (A0A1H6TQ98)
  beta-D-fructose 1,6-bisphosphate = D-glyceraldehyde 3-phosphate + dihydroxyacetone phosphate [RHEA:14729]

Sub-pathway: D-glyceraldehyde 3-phosphate from glycerone phosphate
Step 1 of 1: triose-phosphate isomerase (EC 5.3.1.1). Genes: tpiA (SAMN04487995_3232, A0A1H6WCA1)
  D-glyceraldehyde 3-phosphate = dihydroxyacetone phosphate [RHEA:18585]

Sub-pathway: pyruvate from D-glyceraldehyde 3-phosphate
Step 2 of 5: phosphoglycerate kinase (EC 2.7.2.3). Genes: pgk (SAMN04487995_2256, A0A1H6THS1)
  (2R)-3-phosphoglycerate + ATP = (2R)-3-phospho-glyceroyl phosphate + ADP [RHEA:14801]
Step 3 of 5: phosphoglycerate mutase (2,3-diphosphoglycerate-dependent) (EC 5.4.2.11); phosphoglycerate mutase (2,3-diphosphoglycerate-independent) (EC 5.4.2.12). Genes: gpmA (SAMN04487995_3008, A0A1H6V8C3), gpmI (SAMN04487995_5626, A0A1H7AN09)
  (2R)-2-phosphoglycerate = (2R)-3-phosphoglycerate [RHEA:15901]
Step 4 of 5: phosphopyruvate hydratase (EC 4.2.1.11). Genes: eno (SAMN04487995_5623, A0A1H7ADE7)
  (2R)-2-phosphoglycerate = phosphoenolpyruvate + H2O [RHEA:10164]
Step 5 of 5: pyruvate kinase (EC 2.7.1.40). Genes: SAMN04487995_3626 (A0A1H6WRI1)
  pyruvate + ATP = phosphoenolpyruvate + ADP + H(+) [RHEA:18157]

Pathway: glycolysis (carbohydrate degradation) in Dyadobacter koreensis.
